# Redox homeostasis > thiol-based redox regulation > thioredoxin reductase activities

Organism: Aquilegia oxysepala
Source: MapMan bin assignment (PLAZA 5.0)

Redox homeostasis > thiol-based redox regulation > thioredoxin reductase activities > NADPH-dependent thioredoxin reductase (2):
Aqoxy2G00225, Aqoxy6G03023

Redox homeostasis > thiol-based redox regulation > thioredoxin reductase activities > ferredoxin-dependent thioredoxin reductase (FTR) complex (2):
Aqoxy3G04359, Aqoxy3G00882

Identifier: 10.4.1
Parent bin: Redox homeostasis > thiol-based redox regulation
Child terms with annotated genes: Redox homeostasis > thiol-based redox regulation > thioredoxin reductase activities > NADPH-dependent thioredoxin reductase (2); Redox homeostasis > thiol-based redox regulation > thioredoxin reductase activities > ferredoxin-dependent thioredoxin reductase (FTR) complex (2)
